Organism: Anaerotalea alkaliphila. Proteins placed by automatic annotation (unreviewed entries).

Sub-pathway: UDP from UMP (UMPK route)
Step 1 of 1: UMP kinase (EC 2.7.4.22). Genes: pyrH (GXN74_00165, A0A7X5HT54)
  UMP + ATP = UDP + ADP [RHEA:24400]

Sub-pathway: CTP from UDP
Step 2 of 2: CTP synthase (glutamine hydrolyzing) (EC 6.3.4.2). Genes: pyrG (GXN74_06435, A0A7X5HVT9)
  UTP + L-glutamine + ATP + H2O = CTP + L-glutamate + ADP + phosphate + 2 H(+) [RHEA:26426]
  UTP + NH4(+) + ATP = CTP + ADP + phosphate + 2 H(+) [RHEA:16597]
  L-glutamine + H2O = L-glutamate + NH4(+) [RHEA:15889]

Pathway: CTP biosynthesis via de novo pathway (pyrimidine metabolism) in Anaerotalea alkaliphila.
